A KEGG organism pathway
Organism: Saccharolobus solfataricus P2 (Prokaryotes > Archaea > Thermoproteota > Saccharolobus)
Projected from a reference pathway through KEGG orthologs, so not all of it need apply to this organism.

## Genes
  rpoB1 (SSO0227): DNA-directed RNA polymerase, subunit B' (rpoB1) [K03044; EC 2.7.7.6]
  rpoB2 (SSO3254): DNA-directed RNA polymerase, subunit B'' (rpoB2) [K03045; EC 2.7.7.6]
  rpoA1 (SSO0225): DNA-directed RNA polymerase, subunit A' (rpoA1) [K03041; EC 2.7.7.6]
  rpoA2 (SSO0223): DNA-directed RNA polymerase, subunit A'' (rpoA2) [K03042; EC 2.7.7.6]
  rpoD (SSO0071): DNA-directed RNA polymerase, subunit D (rpoD) [K03047; EC 2.7.7.6]
  rpoL (SSO5577): DNA-directed RNA polymerase, subunit L (rpoL) [K03056; EC 2.7.7.6]
  rpoE1 (SSO0415): DNA-directed RNA polymerase, subunit E' (rpoE1) [K03049; EC 2.7.7.6]
  rpoG (SSO0277): DNA-directed RNA polymerase, subunit G (rpoG) [K03052; EC 2.7.7.6]
  rpoH (SSO5468): DNA-directed RNA polymerase, subunit H (rpoH) [K03053; EC 2.7.7.6]
  rpoK (SSO6768): DNA-directed RNA polymerase subunit K (rpoK) [K03055; EC 2.7.7.6]
  rpoN (SSO5140): DNA-directed RNA polymerase, subunit N (rpoN) [K03058; EC 2.7.7.6]
  rpoP (SSO5865): DNA-directed RNA polymerase, subunit P (rpoP) [K03059; EC 2.7.7.6]
  SSO0396: Hypothetical protein [K00960; EC 2.7.7.6]

This pathway is RNA polymerase - Saccharolobus solfataricus P2.
KEGG pathway sso03020
Class: Genetic Information Processing > Transcription
